beta-Lactam resistance - Edaphobacter albus
KEGG pathway edg01501
Organism: Edaphobacter albus (Prokaryotes > Bacteria > Acidobacteriota > Edaphobacter)
Genes are placed on KEGG's reference pathway by orthology. The organism may not use every step.
Class: Human Diseases > Drug resistance: antimicrobial

The beta-lactam antibiotics are the most widely used group of antibiotics, which exert their effect by interfering with the structural crosslinking of peptidoglycans in bacterial cell walls. Over the past decades, a rapid increase in the number of beta-lactam-resistant clinical isolates is observed. Bacterial resistance to beta-lactam antibiotics can be achieved by any of the following strategies: producing inactivating enzymes called beta-lactamases, altering the beta-lactam targets of penicillin-binding proteins (PBPs), reducing transport of beta-lactams into the periplasmic space via changes in porins, and using the mechanisms for exclusion of beta-lactams by way of efflux pumps. Resistance may result from intrinsic properties of organisms, through gene mutations, and through plasmid- and transposon-specified genes.

Interactions and regulation (reference wiring, genes placed by orthology):
- Key: -> activation, -| inhibition, => induced expression, =| repressed expression, --- binding, -+- dissociation, ..> indirect effect, -/- lost interaction, ... state change.
- bla -| beta-Lactam antibiotics
- beta-Lactam antibiotics -| H7846_04650 [mrcA]; the complex of H7846_06985 [acrB] group (H7846_06985 [acrB], H7846_08455 [acrB], H7846_10185 [acrB], H7846_11515 [acrB], H7846_11560 [acrB], H7846_11565 [acrB]) + H7846_06980 [acrA] group (H7846_06980 [acrA], H7846_08450 [acrA], H7846_10180 [acrA], H7846_11520 [acrA], H7846_11570 [acrA]) + H7846_02585 [tolC] group (H7846_02585 [tolC], H7846_07060 [tolC], H7846_09225 [tolC], H7846_10565 [tolC], H7846_11555 [tolC], H7846_16125 [tolC], H7846_08445 [oprM], H7846_10175 [oprM])
- beta-Lactam antibiotics -> H7846_05480 [oppF] (indirect effect)
- beta-Lactam antibiotics -> H7846_08895 [blaR1]/H7846_10820 [blaR1]
- H7846_08895 [blaR1]/H7846_10820 [blaR1] -| H7846_01565 [blaI]/H7846_08890 [blaI]/H7846_10815 [blaI]
- H7846_01565 [blaI]/H7846_08890 [blaI]/H7846_10815 [blaI] =| bla

Genes:
- H7846_05480: ABC transporter ATP-binding protein [K10823]
- H7846_08895: M48 family metalloprotease [K02172]
- H7846_10820: M56 family metallopeptidase [K02172]
- H7846_01565: BlaI/MecI/CopY family transcriptional regulator [K02171]
- H7846_08890: BlaI/MecI/CopY family transcriptional regulator [K02171]
- H7846_10815: BlaI/MecI/CopY family transcriptional regulator [K02171]
- bla (H7846_17815): class [K17836; EC 3.5.2.6]
- H7846_06980: efflux RND transporter periplasmic adaptor subunit [K03585]
- H7846_08450: efflux RND transporter periplasmic adaptor subunit [K03585]
- H7846_10180: efflux RND transporter periplasmic adaptor subunit [K03585]
- H7846_11520: efflux RND transporter periplasmic adaptor subunit [K03585]
- H7846_11570: efflux RND transporter periplasmic adaptor subunit [K03585]
- H7846_06985: efflux RND transporter permease subunit [K18138]
- H7846_08455: efflux RND transporter permease subunit [K18138]
- H7846_10185: efflux RND transporter permease subunit [K18138]
- H7846_11515: multidrug efflux RND transporter permease subunit [K18138]
- H7846_11560: efflux RND transporter permease subunit [K18138]
- H7846_11565: efflux RND transporter permease subunit [K18138]
- H7846_08445: TolC family protein [K18139]
- H7846_10175: efflux transporter outer membrane subunit [K18139]
- H7846_02585: TolC family protein [K12340]
- H7846_07060: TolC family protein [K12340]
- H7846_09225: TolC family protein [K12340]
- H7846_10565: TolC family protein [K12340]
- H7846_11555: TolC family protein [K12340]
- H7846_16125: TolC family protein [K12340]
- H7846_04650: PBP1A family penicillin-binding protein [K05366; EC 2.4.99.28, 3.4.16.4]
- bla (H7846_02515): subclass B3 metallo-beta-lactamase [K17837; EC 3.5.2.6]

Modules complete in this genome:
- beta-Lactam resistance, Bla system (M00627)
